Pyrimidine catabolism in Lactobacillus sanfranciscensis TMW 1 1304
Subsystem of AGORA2 Lactobacillus sanfranciscensis TMW 1 1304, a genome-scale metabolic model of Lactobacillus sanfranciscensis TMW 1 1304, version 2.01. It holds 4 reactions and 3 genes.
Reactions are grouped by the subsystem they have in other AGORA2 strains.

1. Cytosine Deaminase (CSND), EC 3.5.4.1
   cytosine + H2O + H+ -> Ammonium + uracil  (cytoplasm)
   Genes: LSA_RS07005

2. DCMP Deaminase (DCMPDA), EC 3.5.4.12
   dCMP + H2O + H+ <-> dUMP + Ammonium  (cytoplasm)
   Genes: LSA_RS04815

3. DUTP Diphosphatase (DUTPDP), EC 3.6.1.-, 3.6.1.23, 3.6.1.9
   dUTP + H2O -> dUMP + H+ + Diphosphate  (cytoplasm)
   Genes: LSA_RS02230

4. 5-Methylcytosine aminohydrolase (MCSNAH1r), EC 3.5.4.1
   5-Methylcytosine + H2O + H+ -> Ammonium + Thymine  (cytoplasm)
   Genes: LSA_RS07005

Genes: LSA_RS07005, LSA_RS04815, LSA_RS02230